# Glycolysis / Gluconeogenesis - Flavobacterium kingsejongi
KEGG pathway fki00010
Organism: Flavobacterium kingsejongi (Prokaryotes > Bacteria > Bacteroidota > Flavobacterium)
Derived from the reference map by orthology, which does not show that the pathway is active here.
Class: Metabolism > Carbohydrate metabolism

Gluconeogenesis, oxaloacetate => fructose-6P (module M00003, complete in this genome):
1. Oxaloacetate => Phosphoenolpyruvate. ATP + Oxaloacetate <=> ADP + Phosphoenolpyruvate + CO2 (R00341, EC 4.1.1.49). Catalysed by phosphoenolpyruvate carboxykinase (ATP): FK004_06765.
2. Phosphoenolpyruvate <=> 2-Phospho-D-glycerate. 2-Phospho-D-glycerate <=> Phosphoenolpyruvate + H2O (R00658, EC 4.2.1.11). Catalysed by enolase 1/2/3: FK004_08860.
3. 2-Phospho-D-glycerate <=> 3-Phospho-D-glycerate (R01518, EC 5.4.2.12). Catalysed by 2,3-bisphosphoglycerate-independent phosphoglycerate mutase: FK004_01325.
4. 3-Phospho-D-glycerate <=> 3-Phospho-D-glyceroyl phosphate. ATP + 3-Phospho-D-glycerate <=> ADP + 3-Phospho-D-glyceroyl phosphate (R01512, EC 2.7.2.3). Catalysed by phosphoglycerate kinase: FK004_04290.
5. 3-Phospho-D-glyceroyl phosphate <=> D-Glyceraldehyde 3-phosphate. D-Glyceraldehyde 3-phosphate + Orthophosphate + NAD+ <=> 3-Phospho-D-glyceroyl phosphate + NADH + H+ (R01061, EC 1.2.1.12). Catalysed by glyceraldehyde 3-phosphate dehydrogenase (phosphorylating): FK004_00055, FK004_09510, FK004_14950.
6. D-Glyceraldehyde 3-phosphate <=> Glycerone phosphate (R01015, EC 5.3.1.1). Catalysed by triosephosphate isomerase (TIM): FK004_16520.
7. Glycerone phosphate + D-Glyceraldehyde 3-phosphate <=> D-Fructose 1,6-bisphosphate. D-Fructose 1,6-bisphosphate <=> Glycerone phosphate + D-Glyceraldehyde 3-phosphate (R01068, EC 4.1.2.13). Catalysed by fructose-bisphosphate aldolase, class II: FK004_07770; fructose-bisphosphate aldolase, class I: FK004_11455.
8. D-Fructose 1,6-bisphosphate => D-Fructose 6-phosphate. D-Fructose 1,6-bisphosphate + H2O <=> D-Fructose 6-phosphate + Orthophosphate (R00762, EC 3.1.3.11). Catalysed by fructose-1,6-bisphosphatase I: FK004_02375.

Pyruvate oxidation, pyruvate => acetyl-CoA (module M00307, complete in this genome):
1. Pyruvate + Thiamin diphosphate => 2-(alpha-Hydroxyethyl)thiamine diphosphate. Pyruvate + Thiamin diphosphate <=> 2-(alpha-Hydroxyethyl)thiamine diphosphate + CO2 (R00014, EC 1.2.4.1). Catalysed by pyruvate dehydrogenase E1 component subunit alpha: FK004_08215; pyruvate dehydrogenase E1 component subunit beta: FK004_07830.
2. 2-(alpha-Hydroxyethyl)thiamine diphosphate + Enzyme N6-(lipoyl)lysine <=> [Dihydrolipoyllysine-residue acetyltransferase] S-acetyldihydrolipoyllysine + Thiamin diphosphate (R03270, EC 1.2.4.1). Catalysed by pyruvate dehydrogenase E1 component subunit alpha: FK004_08215; pyruvate dehydrogenase E1 component subunit beta: FK004_07830.
3. [Dihydrolipoyllysine-residue acetyltransferase] S-acetyldihydrolipoyllysine <=> Acetyl-CoA + Enzyme N6-(dihydrolipoyl)lysine. Acetyl-CoA + Enzyme N6-(dihydrolipoyl)lysine <=> CoA + [Dihydrolipoyllysine-residue acetyltransferase] S-acetyldihydrolipoyllysine (R02569, EC 2.3.1.12). Catalysed by pyruvate dehydrogenase E2 component (dihydrolipoyllysine-residue acetyltransferase): FK004_08220.
- Alternative to steps 1-3: Pyruvate => Acetyl-CoA. Pyruvate + CoA + NAD+ <=> Acetyl-CoA + CO2 + NADH + H+ (R00209, EC 1.2.1.104). Catalysed by pyruvate dehydrogenase E1 component subunit alpha: FK004_08215; pyruvate dehydrogenase E1 component subunit beta: FK004_07830; dihydrolipoyl dehydrogenase: FK004_13025, FK004_16150; pyruvate dehydrogenase E2 component (dihydrolipoyllysine-residue acetyltransferase): FK004_08220.
4. Enzyme N6-(dihydrolipoyl)lysine <=> Enzyme N6-(lipoyl)lysine. Enzyme N6-(dihydrolipoyl)lysine + NAD+ <=> Enzyme N6-(lipoyl)lysine + NADH + H+ (R07618, EC 1.8.1.4). Catalysed by dihydrolipoyl dehydrogenase: FK004_13025, FK004_16150.

Glycolysis (Embden-Meyerhof pathway), glucose => pyruvate (module M00001, partly present):
1. alpha-D-Glucose => alpha-D-Glucose 6-phosphate. Reaction R01786 or R02189 or R09085. No gene is listed for this step.
2. alpha-D-Glucose 6-phosphate <=> D-Fructose 6-phosphate (R13199, EC 5.3.1.9). Catalysed by glucose-6-phosphate isomerase: FK004_03515.
3. D-Fructose 6-phosphate => D-Fructose 1,6-bisphosphate. ATP + D-Fructose 6-phosphate <=> ADP + D-Fructose 1,6-bisphosphate (R00756, EC 2.7.1.11). Catalysed by 6-phosphofructokinase 1: FK004_14955.
4. D-Fructose 1,6-bisphosphate <=> Glycerone phosphate + D-Glyceraldehyde 3-phosphate. Reaction R01068 (FK004_07770, FK004_11455), as in step 7 of module M00003.
5. Glycerone phosphate <=> D-Glyceraldehyde 3-phosphate. Reaction R01015 (FK004_16520), as in step 6 of module M00003.
6. D-Glyceraldehyde 3-phosphate <=> 3-Phospho-D-glyceroyl phosphate. Reaction R01061 (FK004_00055, FK004_09510, FK004_14950), as in step 5 of module M00003.
7. 3-Phospho-D-glyceroyl phosphate <=> 3-Phospho-D-glycerate. Reaction R01512 (FK004_04290), as in step 4 of module M00003.
8. 3-Phospho-D-glycerate <=> 2-Phospho-D-glycerate. Reaction R01518 (FK004_01325), as in step 3 of module M00003.
9. 2-Phospho-D-glycerate <=> Phosphoenolpyruvate. Reaction R00658 (FK004_08860), as in step 2 of module M00003.
10. Phosphoenolpyruvate => Pyruvate. ATP + Pyruvate <=> ADP + Phosphoenolpyruvate (R00200, EC 2.7.1.40). Catalysed by pyruvate kinase: FK004_03415.

Further reactions:
- alpha-D-Glucose 6-phosphate <=> beta-D-Glucose 6-phosphate (R02739, EC 5.3.1.9). Catalysed by glucose-6-phosphate isomerase: FK004_03515.
- alpha-D-Glucose 6-phosphate <=> beta-D-Fructose 6-phosphate (R02740, EC 5.3.1.9). Catalysed by glucose-6-phosphate isomerase: FK004_03515.
- D-Glyceraldehyde 3-phosphate => 3-Phospho-D-glycerate. D-Glyceraldehyde 3-phosphate + NADP+ + H2O <=> 3-Phospho-D-glycerate + NADPH + H+ (R01058, EC 1.2.1.9). Catalysed by glyceraldehyde-3-phosphate dehydrogenase (NADP+): FK004_16805.
- Acetate => Acetyl-CoA. ATP + Acetate + CoA <=> AMP + Diphosphate + Acetyl-CoA (R00235, EC 6.2.1.1). Catalysed by acetyl-CoA synthetase: FK004_14735.
- Acetaldehyde <=> Acetate. Acetaldehyde + NAD+ + H2O <=> Acetate + NADH + H+ (R00710, EC 1.2.1.3). Catalysed by aldehyde dehydrogenase (NAD+): FK004_15620.
- Acetaldehyde <=> Acetate. Acetaldehyde + NADP+ + H2O <=> Acetate + NADPH + H+ (R00711, EC 1.2.1.-). Catalysed by aldehyde dehydrogenase: FK004_18195.
- Ethanol <=> Acetaldehyde. Ethanol + NADP+ <=> Acetaldehyde + NADPH + H+ (R00746, EC 1.1.1.2). Catalysed by alcohol dehydrogenase (NADP+): FK004_12015.
- D-Glucose 1-phosphate => alpha-D-Glucose. D-Glucose 1-phosphate + H2O <=> alpha-D-Glucose + Orthophosphate (R00947, EC 3.1.3.10). Catalysed by glucose-1-phosphatase: FK004_19275.

Modules complete in this genome:
- Glycolysis, core module involving three-carbon compounds (M00002)
- Gluconeogenesis, oxaloacetate => fructose-6P (M00003)
- Pyruvate oxidation, pyruvate => acetyl-CoA (M00307)
